Organism: Physcomitrium patens
Source: MapMan bin assignment (MapMan 3, cosmoss V1.6)

Genes assigned to this bin (2):
- Pp1s213_96V6.1
- Pp1s2877_1V6.1

MapMan bin: amino acid metabolism > synthesis > serine-glycine-cysteine group > glycine > sarcosine oxidase
Identifier: 13.1.5.2.41
Parent bin: amino acid metabolism > synthesis > serine-glycine-cysteine group > glycine
